Organism: Shimwellia blattae DSM 4481 = NBRC 105725. Proteins placed by automatic annotation (unreviewed entries).

Sub-pathway: 2-amino-4-hydroxy-6-hydroxymethyl-7,8-dihydropteridine diphosphate from 7,8-dihydroneopterin triphosphate
Step 3 of 4: dihydroneopterin aldolase (EC 4.1.2.25); 7,8-dihydroneopterin epimerase (EC 5.1.99.8). Genes: folB (EBL_c05370, I2B558)
  7,8-dihydroneopterin = 6-hydroxymethyl-7,8-dihydropterin + glycolaldehyde [RHEA:10540]
  7,8-dihydroneopterin = 7,8-dihydromonapterin [RHEA:45328]

Sub-pathway: 7,8-dihydrofolate from 2-amino-4-hydroxy-6-hydroxymethyl-7,8-dihydropteridine diphosphate and 4-aminobenzoate
Step 1 of 2: dihydropteroate synthase (EC 2.5.1.15). Genes: folP (EBL_c04020, I2B4S6)
  (7,8-dihydropterin-6-yl)methyl diphosphate + 4-aminobenzoate = 7,8-dihydropteroate + diphosphate [RHEA:19949]
Step 2 of 2: tetrahydrofolate synthase (EC 6.3.2.17); dihydrofolate synthase (EC 6.3.2.12). Genes: folC (EBL_c12320, I2B731)
  (6S)-5,6,7,8-tetrahydrofolyl-(gamma-L-Glu)(n) + L-glutamate + ATP = (6S)-5,6,7,8-tetrahydrofolyl-(gamma-L-Glu)(n+1) + ADP + phosphate + H(+) [RHEA:10580]
  7,8-dihydropteroate + L-glutamate + ATP = 7,8-dihydrofolate + ADP + phosphate + H(+) [RHEA:23584]
  10-formyltetrahydrofolyl-(gamma-L-Glu)(n) + L-glutamate + ATP = 10-formyltetrahydrofolyl-(gamma-L-Glu)(n+1) + ADP + phosphate + H(+) [RHEA:51904]
  (6R)-5,10-methylenetetrahydrofolyl-(gamma-L-Glu)(n) + L-glutamate + ATP = (6R)-5,10-methylenetetrahydrofolyl-(gamma-L-Glu)(n+1) + ADP + phosphate + H(+) [RHEA:51912]

Sub-pathway: 5,6,7,8-tetrahydrofolate from 7,8-dihydrofolate
Step 1 of 1: dihydrofolate reductase (EC 1.5.1.3). Genes: folA (EBL_c33030, I2BCW2)
  (6S)-5,6,7,8-tetrahydrofolate + NADP(+) = 7,8-dihydrofolate + NADPH + H(+) [RHEA:15009]

Not placed at a step:
Other members. Genes: folK (EBL_c32200, I2BCM9)

Pathway: tetrahydrofolate biosynthesis (cofactor biosynthesis) in Shimwellia blattae DSM 4481 = NBRC 105725.
